Solute transport > primary active transport > VHP PPase family > proton-translocating pyrophosphatase (VHP1)
Physcomitrium patens, MapMan bin assignment (PLAZA 5.0)

Identifier: 24.1.4.1
Parent bin: Solute transport > primary active transport > VHP PPase family

Genes assigned to this bin (3):
- LOC112284687 (pyrophosphate-energized vacuolar membrane proton pump 1-like)
- Pp3c1_2210
- Pp3c1_2220
